Pantothenate/CoA biosynthesis in Caminibacter mediatlanticus TB-2

Genome GCF_005843985.1 (Campylobacterota); 7 of 13 orthologous groups present.

- PanB, Ketopantoate hydroxymethyltransferase (COG0413; EC 2.1.2.11): FE773_RS04795 (WP_007475330.1, 258 aa)
  (6R)-5,10-methylene-5,6,7,8-tetrahydrofolate + 3-methyl-2-oxobutanoate + H2O = 2-dehydropantoate + (6S)-5,6,7,8-tetrahydrofolate
- PanE, Ketopantoate reductase (COG1893; EC 1.1.1.169): FE773_RS07415 (WP_138323678.1, 281 aa)
  (R)-pantoate + NADP(+) = 2-dehydropantoate + NADPH + H(+)
- PanD, Aspartate 1-decarboxylase (COG0853; EC 4.1.1.11): FE773_RS01610 (WP_007475201.1, 124 aa)
  L-aspartate + H(+) = beta-alanine + CO2
- PanC, Pantothenate synthetase (pantoate--beta-alanine ligase, AMP-forming) (COG0414; EC 6.3.2.1): FE773_RS08200 (WP_007473546.1, 271 aa)
  (R)-pantoate + beta-alanine + ATP = (R)-pantothenate + AMP + diphosphate + H(+)
- CoaBC, Phosphopantothenoylcysteine synthetase (COG0452; EC 4.1.1.36;EC 6.3.2.5): FE773_RS07510 (WP_007473280.1, 380 aa)
  N-[(R)-4-phosphopantothenoyl]-L-cysteine + H(+) = (R)-4'-phosphopantetheine + CO2; (R)-4'-phosphopantothenate + L-cysteine + CTP = N-[(R)-4-phosphopantothenoyl]-L-cysteine + CMP + diphosphate + H(+)
- CoaD, Phosphopantetheine adenylyltransferase (COG0669; EC 2.7.7.3): FE773_RS06785 (WP_138323581.1, 159 aa)
  (R)-4'-phosphopantetheine + ATP + H(+) = 3'-dephospho-CoA + diphosphate
- CoaE, Dephospho-CoA kinase (COG0237; EC 2.7.1.24): FE773_RS01105 (WP_138322807.1, 187 aa)
  3'-dephospho-CoA + ATP = ADP + CoA + H(+)
Not found in this genome: GadA (COG0076), aPPS (COG1701), CoaA (COG1072), PanK (COG5146), PoK (COG1829), CAB4 (COG1019)
